Pathway: Lipoic acid metabolism - Cheilinus undulatus (humphead wrasse)
KEGG pathway cud00785
Organism: Cheilinus undulatus (humphead wrasse) (Eukaryotes > Animals > Fishes > other Teleostei)
Projected from a reference pathway through KEGG orthologs, so not all of it need apply to this organism.
Class: Metabolism > Metabolism of cofactors and vitamins

[Pyruvate oxidation, pyruvate => acetyl-CoA (module M00307, complete in this genome)]
1. Pyruvate + Thiamin diphosphate => 2-(alpha-Hydroxyethyl)thiamine diphosphate. Pyruvate + Thiamin diphosphate <=> 2-(alpha-Hydroxyethyl)thiamine diphosphate + CO2 (R00014, EC 1.2.4.1). Catalysed by pyruvate dehydrogenase E1 component subunit alpha: pdha1a (121518884), pdha1b (121527142); pyruvate dehydrogenase E1 component subunit beta: pdhb (121507280).
2. 2-(alpha-Hydroxyethyl)thiamine diphosphate + Enzyme N6-(lipoyl)lysine <=> [Dihydrolipoyllysine-residue acetyltransferase] S-acetyldihydrolipoyllysine + Thiamin diphosphate (R03270, EC 1.2.4.1). Catalysed by pyruvate dehydrogenase E1 component subunit alpha: pdha1a, pdha1b; pyruvate dehydrogenase E1 component subunit beta: pdhb.
3. [Dihydrolipoyllysine-residue acetyltransferase] S-acetyldihydrolipoyllysine => Acetyl-CoA + Enzyme N6-(dihydrolipoyl)lysine. Acetyl-CoA + Enzyme N6-(dihydrolipoyl)lysine <=> CoA + [Dihydrolipoyllysine-residue acetyltransferase] S-acetyldihydrolipoyllysine (R02569, EC 2.3.1.12). Catalysed by pyruvate dehydrogenase E2 component (dihydrolipoyllysine-residue acetyltransferase): dlat (121519151).
  Alternative to steps 1-3: Pyruvate => Acetyl-CoA. Pyruvate + CoA + NAD+ <=> Acetyl-CoA + CO2 + NADH + H+ (R00209, EC 1.2.1.104). Catalysed by pyruvate dehydrogenase E1 component subunit alpha: pdha1a, pdha1b; pyruvate dehydrogenase E1 component subunit beta: pdhb; dihydrolipoyl dehydrogenase: dldh (121515237); pyruvate dehydrogenase E2 component (dihydrolipoyllysine-residue acetyltransferase): dlat.
4. Enzyme N6-(dihydrolipoyl)lysine <=> Enzyme N6-(lipoyl)lysine. Enzyme N6-(dihydrolipoyl)lysine + NAD+ <=> Enzyme N6-(lipoyl)lysine + NADH + H+ (R07618, EC 1.8.1.4). Catalysed by dihydrolipoyl dehydrogenase: dldh.

[Glycine cleavage system (module M00621, complete in this genome)]
1. Glycine + Lipoylprotein <=> [Protein]-S8-aminomethyldihydrolipoyllysine + CO2 (R03425, EC 1.4.4.2). Catalysed by glycine cleavage system P protein (glycine dehydrogenase): gldc (121510127).
2. [Protein]-S8-aminomethyldihydrolipoyllysine + Tetrahydrofolate <=> Dihydrolipoylprotein + 5,10-Methylenetetrahydrofolate + Ammonia (R04125, EC 2.1.2.10). Catalysed by glycine cleavage system T protein (aminomethyltransferase): amt (121517646).
3. Dihydrolipoylprotein <=> Lipoylprotein. Dihydrolipoylprotein + NAD+ <=> Lipoylprotein + NADH + H+ (R03815, EC 1.8.1.4). Catalysed by dihydrolipoyl dehydrogenase: dldh.
4. From the substrate of step 2: Glycine + Tetrahydrofolate => Ammonia + 5,10-Methylenetetrahydrofolate. Glycine + Tetrahydrofolate + NAD+ <=> 5,10-Methylenetetrahydrofolate + Ammonia + CO2 + NADH + H+ (R01221, EC 1.4.1.27). Catalysed by glycine cleavage system P protein (glycine dehydrogenase): gldc; dihydrolipoyl dehydrogenase: dldh; glycine cleavage system T protein (aminomethyltransferase): amt; glycine cleavage system H protein: gcshb (121510455), 121515354.

[Lipoic acid biosynthesis, animals and bacteria, octanoyl-ACP => dihydrolipoyl-H => dihydrolipoyl-E2 (module M00883, complete in this genome)]
1. Octanoyl-[acp] => [Glycine cleavage system H]-N6-octanoyl-L-lysine. Octanoyl-[acp] + Glycine cleavage system H <=> [Glycine cleavage system H]-N6-octanoyl-L-lysine + Acyl-carrier protein (R12428, EC 2.3.1.181). Catalysed by lipoyl(octanoyl) transferase 2: lipt2 (121524189).
2. [Glycine cleavage system H]-N6-octanoyl-L-lysine => Dihydrolipoylprotein. [Glycine cleavage system H]-N6-octanoyl-L-lysine + [Fe-S] cluster scaffold protein carrying a [4Fe-4S]2+ cluster + 2 S-Adenosyl-L-methionine + 2 Reduced [2Fe-2S] ferredoxin + 8 H+ <=> Dihydrolipoylprotein + [Fe-S] cluster scaffold protein + 2 Hydrogen sulfide + 4 Fe2+ + 2 L-Methionine + 2 5'-Deoxyadenosine + 2 Oxidized [2Fe-2S] ferredoxin (R12424, EC 2.8.1.8). Catalysed by lipoyl synthase: lias (121508417).
3. Dihydrolipoylprotein => Enzyme N6-(dihydrolipoyl)lysine. Dihydrolipoylprotein + Lipoyl-carrier protein E2 <=> Glycine cleavage system H + Enzyme N6-(dihydrolipoyl)lysine (R12432, EC 2.3.1.204). Catalysed by lipoyltransferase 1: lipt1 (121506347).

[Lipoic acid biosynthesis, plants and bacteria, octanoyl-ACP => dihydrolipoyl-E2/H (module M00881, partly present)]
1. Octanoyl-[acp] => [Lipoyl-carrier protein E2]-N6-octanoyl-L-lysine. Octanoyl-[acp] + Lipoyl-carrier protein E2 <=> [Lipoyl-carrier protein E2]-N6-octanoyl-L-lysine + Acyl-carrier protein (R12427, EC 2.3.1.181). Catalysed by lipoyltransferase 1: lipt1.
2. [Lipoyl-carrier protein E2]-N6-octanoyl-L-lysine => Enzyme N6-(dihydrolipoyl)lysine. [Lipoyl-carrier protein E2]-N6-octanoyl-L-lysine + [Fe-S] cluster scaffold protein carrying a [4Fe-4S]2+ cluster + 2 S-Adenosyl-L-methionine + 2 Reduced [2Fe-2S] ferredoxin + 8 H+ <=> Enzyme N6-(dihydrolipoyl)lysine + [Fe-S] cluster scaffold protein + 2 Hydrogen sulfide + 4 Fe2+ + 2 L-Methionine + 2 5'-Deoxyadenosine + 2 Oxidized [2Fe-2S] ferredoxin (R12423, EC 2.8.1.8). Catalysed by lipoyl synthase: lias.
3. From the substrate of step 1: Octanoyl-[acp] => [Glycine cleavage system H]-N6-octanoyl-L-lysine. Reaction R12428 (lipt2), as in step 1 of module M00883.
4. [Glycine cleavage system H]-N6-octanoyl-L-lysine => Dihydrolipoylprotein. Reaction R12424 (lias), as in step 2 of module M00883.

[Further reactions]
  Links Enzyme N6-(dihydrolipoyl)lysine + 2-Methylpropanoyl-CoA and [Dihydrolipoyllysine-residue (2-methylpropanoyl)transferase] S-(2-methylpropanoyl)dihydrolipoyllysine. 2-Methylpropanoyl-CoA + Enzyme N6-(dihydrolipoyl)lysine <=> CoA + [Dihydrolipoyllysine-residue (2-methylpropanoyl)transferase] S-(2-methylpropanoyl)dihydrolipoyllysine (R02662, EC 2.3.1.168). Catalysed by 2-oxoisovalerate dehydrogenase E2 component (dihydrolipoyl transacylase): dbt (121512791).
  Links Enzyme N6-(dihydrolipoyl)lysine + (S)-2-Methylbutanoyl-CoA and [Dihydrolipoyllysine-residue (2-methylpropanoyl)transferase] S-(2-methylbutanoyl)dihydrolipoyllysine. (S)-2-Methylbutanoyl-CoA + Enzyme N6-(dihydrolipoyl)lysine <=> CoA + [Dihydrolipoyllysine-residue (2-methylpropanoyl)transferase] S-(2-methylbutanoyl)dihydrolipoyllysine (R03174, EC 2.3.1.168). Catalysed by 2-oxoisovalerate dehydrogenase E2 component (dihydrolipoyl transacylase): dbt.
  Links Enzyme N6-(dihydrolipoyl)lysine + 3-Methylbutanoyl-CoA and [Dihydrolipoyllysine-residue (2-methylpropanoyl)transferase] S-(3-methylbutanoyl)dihydrolipoyllysine. 3-Methylbutanoyl-CoA + Enzyme N6-(dihydrolipoyl)lysine <=> CoA + [Dihydrolipoyllysine-residue (2-methylpropanoyl)transferase] S-(3-methylbutanoyl)dihydrolipoyllysine (R04097, EC 2.3.1.168). Catalysed by 2-oxoisovalerate dehydrogenase E2 component (dihydrolipoyl transacylase): dbt.
  2-Oxoglutarate + Thiamin diphosphate => 3-Carboxy-1-hydroxypropyl-ThPP. 2-Oxoglutarate + Thiamin diphosphate <=> 3-Carboxy-1-hydroxypropyl-ThPP + CO2 (R00621, EC 1.2.4.2). Catalysed by 2-oxoglutarate dehydrogenase E1 component: ogdha (121510218), ogdhl (121511516), ogdhb (121525023).
  3-Carboxy-1-hydroxypropyl-ThPP + Enzyme N6-(lipoyl)lysine <=> [Dihydrolipoyllysine-residue succinyltransferase] S-succinyldihydrolipoyllysine + Thiamin diphosphate (R03316, EC 1.2.4.2). Catalysed by 2-oxoglutarate dehydrogenase E1 component: ogdha, ogdhl, ogdhb.
  Links Thiamin diphosphate + 3-Methyl-2-oxobutanoic acid and 2-Methyl-1-hydroxypropyl-ThPP. 3-Methyl-2-oxobutanoic acid + Thiamin diphosphate <=> 2-Methyl-1-hydroxypropyl-ThPP + CO2 (R07599, EC 1.2.4.4). Catalysed by 2-oxoisovalerate dehydrogenase E1 component subunit alpha: bckdha (121527053); 2-oxoisovalerate dehydrogenase E1 component subunit beta: bckdhb (121513076).
  Links 2-Methyl-1-hydroxypropyl-ThPP + Enzyme N6-(lipoyl)lysine and Thiamin diphosphate + [Dihydrolipoyllysine-residue (2-methylpropanoyl)transferase] S-(2-methylpropanoyl)dihydrolipoyllysine. 2-Methyl-1-hydroxypropyl-ThPP + Enzyme N6-(lipoyl)lysine <=> [Dihydrolipoyllysine-residue (2-methylpropanoyl)transferase] S-(2-methylpropanoyl)dihydrolipoyllysine + Thiamin diphosphate (R07600, EC 1.2.4.4). Catalysed by 2-oxoisovalerate dehydrogenase E1 component subunit alpha: bckdha; 2-oxoisovalerate dehydrogenase E1 component subunit beta: bckdhb.
  Links Thiamin diphosphate + 4-Methyl-2-oxopentanoate and 3-Methyl-1-hydroxybutyl-ThPP. 4-Methyl-2-oxopentanoate + Thiamin diphosphate <=> 3-Methyl-1-hydroxybutyl-ThPP + CO2 (R07601, EC 1.2.4.4). Catalysed by 2-oxoisovalerate dehydrogenase E1 component subunit alpha: bckdha; 2-oxoisovalerate dehydrogenase E1 component subunit beta: bckdhb.
  Links 3-Methyl-1-hydroxybutyl-ThPP + Enzyme N6-(lipoyl)lysine and Thiamin diphosphate + [Dihydrolipoyllysine-residue (2-methylpropanoyl)transferase] S-(3-methylbutanoyl)dihydrolipoyllysine. 3-Methyl-1-hydroxybutyl-ThPP + Enzyme N6-(lipoyl)lysine <=> [Dihydrolipoyllysine-residue (2-methylpropanoyl)transferase] S-(3-methylbutanoyl)dihydrolipoyllysine + Thiamin diphosphate (R07602, EC 1.2.4.4). Catalysed by 2-oxoisovalerate dehydrogenase E1 component subunit alpha: bckdha; 2-oxoisovalerate dehydrogenase E1 component subunit beta: bckdhb.
  Links Thiamin diphosphate + (S)-3-Methyl-2-oxopentanoic acid and 2-Methyl-1-hydroxybutyl-ThPP. (S)-3-Methyl-2-oxopentanoic acid + Thiamin diphosphate <=> 2-Methyl-1-hydroxybutyl-ThPP + CO2 (R07603, EC 1.2.4.4). Catalysed by 2-oxoisovalerate dehydrogenase E1 component subunit alpha: bckdha; 2-oxoisovalerate dehydrogenase E1 component subunit beta: bckdhb.
  Links 2-Methyl-1-hydroxybutyl-ThPP + Enzyme N6-(lipoyl)lysine and Thiamin diphosphate + [Dihydrolipoyllysine-residue (2-methylpropanoyl)transferase] S-(2-methylbutanoyl)dihydrolipoyllysine. 2-Methyl-1-hydroxybutyl-ThPP + Enzyme N6-(lipoyl)lysine <=> [Dihydrolipoyllysine-residue (2-methylpropanoyl)transferase] S-(2-methylbutanoyl)dihydrolipoyllysine + Thiamin diphosphate (R07604, EC 1.2.4.4). Catalysed by 2-oxoisovalerate dehydrogenase E1 component subunit alpha: bckdha; 2-oxoisovalerate dehydrogenase E1 component subunit beta: bckdhb.
  Thiamin diphosphate + 2-Oxoadipate => 4-Carboxy-1-hydroxybutyryl-ThPP. 2-Oxoadipate + Thiamin diphosphate <=> 4-Carboxy-1-hydroxybutyryl-ThPP + CO2 (R13166, EC 1.2.4.-). Catalysed by 2-oxoadipate dehydrogenase E1 component: dhtkd1 (121515538).
  4-Carboxy-1-hydroxybutyryl-ThPP + Enzyme N6-(lipoyl)lysine <=> [Dihydrolipoyllysine-residue succinyltransferase] S-glutaryldihydrolipoyllysine + Thiamin diphosphate (R13167, EC 1.2.4.-). Catalysed by 2-oxoadipate dehydrogenase E1 component: dhtkd1.
  [Dihydrolipoyllysine-residue succinyltransferase] S-glutaryldihydrolipoyllysine => Enzyme N6-(dihydrolipoyl)lysine + Glutaryl-CoA. Glutaryl-CoA + Enzyme N6-(dihydrolipoyl)lysine <=> CoA + [Dihydrolipoyllysine-residue succinyltransferase] S-glutaryldihydrolipoyllysine (R02571, EC 2.3.1.61). Catalysed by 2-oxoglutarate dehydrogenase E2 component (dihydrolipoamide succinyltransferase): 121521859, dlst (121526729).
  [Dihydrolipoyllysine-residue succinyltransferase] S-succinyldihydrolipoyllysine => Succinyl-CoA + Enzyme N6-(dihydrolipoyl)lysine. Succinyl-CoA + Enzyme N6-(dihydrolipoyl)lysine <=> CoA + [Dihydrolipoyllysine-residue succinyltransferase] S-succinyldihydrolipoyllysine (R02570, EC 2.3.1.61). Catalysed by 2-oxoglutarate dehydrogenase E2 component (dihydrolipoamide succinyltransferase): 121521859, dlst.
  Lipoyl-AMP => Enzyme N6-(lipoyl)lysine. Lipoyl-AMP + Lipoyl-carrier protein E2 <=> Enzyme N6-(lipoyl)lysine + AMP (R12450). Catalysed by lipoyltransferase 1: lipt1.

[Modules complete in this genome]
  Glycine cleavage system (M00621)
  Pyruvate oxidation, pyruvate => acetyl-CoA (M00307)
  Lipoic acid biosynthesis, eukaryotes, octanoyl-ACP => dihydrolipoyl-H (M00882)
  Lipoic acid biosynthesis, animals and bacteria, octanoyl-ACP => dihydrolipoyl-H => dihydrolipoyl-E2 (M00883)
